# glycerophospholipid metabolic pathway

Organism: Chlorocebus sabaeus
Source: Rat Genome Database Pathway Ontology annotations
Evidence codes: ISO sequence orthology

Those metabolic reactions involved in the synthesis, utilization and/or degradation of glycerophospholipids, also known as phospholipids. They are key components of membranes and some are also involved in signaling.

Genes annotated directly: ISO from SMPDB (27):
- DGKA (diacylglycerol kinase alpha)
- PLD2 (phospholipase D2)
- GPAM (glycerol-3-phosphate acyltransferase, mitochondrial)
- GPD2 (glycerol-3-phosphate dehydrogenase 2)
- CHPT1 (choline phosphotransferase 1)
- CRLS1 (cardiolipin synthase 1)
- CHKA (choline kinase alpha)
- PEMT (phosphatidylethanolamine N-methyltransferase)
- PTDSS1 (phosphatidylserine synthase 1)
- PTDSS2 (phosphatidylserine synthase 2)
- PHOSPHO1 (phosphoethanolamine/phosphocholine phosphatase 1)
- LYPLA1 (lysophospholipase 1)
- PLPP1 (phospholipid phosphatase 1)
- GDE1 (glycerophosphodiester phosphodiesterase 1)
- CDIPT (CDP-diacylglycerol--inositol 3-phosphatidyltransferase)
- ACHE (acetylcholinesterase (Yt blood group))
- CHAT (choline O-acetyltransferase)
- PLA2G15 (phospholipase A2 group XV)
- PCYT1A (phosphate cytidylyltransferase 1A, choline)
- PTPMT1 (protein tyrosine phosphatase mitochondrial 1)
- PGS1 (phosphatidylglycerophosphate synthase 1)
- GPD1 (glycerol-3-phosphate dehydrogenase 1)
- PISD (phosphatidylserine decarboxylase)
- AGPAT1 (1-acylglycerol-3-phosphate O-acyltransferase 1)
- PLA2G2D (phospholipase A2 group IID)
- CDS1 (CDP-diacylglycerol synthase 1)
- PLA2G4B (phospholipase A2 group IVB)

Further genes annotated to more specific terms (30):
AGPS AMBRA1 BECN1 CEPT1 CYCS EGFR ERBB2 FIG4 GNPAT INPP4B INPP5D INPP5E LOC103246095 NME4 PI4KA PIK3C2A PIK3C3 PIK3CA PIK3CD PIK3R1 PIK3R4 PIKFYVE PIP4K2A PIP5K1A PLCB1
PTEN SYNJ1 TAFAZZIN TAMM41 VAC14

Identifier: PW:0000354
Parent terms: is a lipid metabolic pathway
Child terms with annotated genes: phosphatidylglycerol metabolic pathway (8); plasmalogen metabolic pathway (5); phosphatidylinositol metabolic pathway (23)
